CDP-diacylglycerol biosynthesis in Aspergillus ibericus CBS 121593

Class: Phospholipid metabolism. Proteins placed by automatic annotation (unreviewed entries).

Sub-pathway: CDP-diacylglycerol from sn-glycerol 3-phosphate
Step 3 of 3: phosphatidate cytidylyltransferase (EC 2.7.7.41). Genes: BO80DRAFT_170359 (A0A395HD86)
  a 1,2-diacyl-sn-glycero-3-phosphate + CTP + H(+) = a CDP-1,2-diacyl-sn-glycerol + diphosphate [RHEA:16229]

Not placed at a step:
Other members. Genes: BO80DRAFT_451706 (A0A395HCB2)
